A KEGG organism pathway
Organism: Paraburkholderia sprentiae (Prokaryotes > Bacteria > Betaproteobacteria > Paraburkholderia)
The steps and any description are KEGG's general ones. This genome's genes are matched to them by orthology.

[Genes]
- BJG93_22835: HlyD family efflux transporter periplasmic adaptor subunit [K11003]
- BJG93_22845: peptidase domain-containing ABC transporter [K11004]
- gspD (BJG93_12800): type II secretion system secretin GspD [K02453]
- BJG93_12785: general secretion pathway protein GspC [K02452]
- gspF (BJG93_12790): type II secretion system inner membrane protein GspF [K02455]
- gspG (BJG93_12780): type II secretion system major pseudopilin GspG [K02456]
- BJG93_12775: GspH/FimT family pseudopilin [K02457]
- gspI (BJG93_12770): type II secretion system minor pseudopilin GspI [K02458]
- BJG93_12765: prepilin-type N-terminal cleavage/methylation domain-containing protein [K02459]
- gspK (BJG93_12760): type II secretion system minor pseudopilin GspK [K02460]
- gspL (BJG93_12755): type II secretion system protein GspL [K02461]
- BJG93_12750: type II secretion system protein M [K02462]
- gspE (BJG93_12795): type II secretion system ATPase GspE [K02454; EC 7.4.2.8]
- secD (BJG93_10520): protein translocase subunit SecD [K03072]
- secF (BJG93_10525): protein translocase subunit SecF [K03074]
- secE (BJG93_13945): preprotein translocase subunit SecE [K03073]
- secG (BJG93_07880): preprotein translocase subunit SecG [K03075]
- secY (BJG93_14115): preprotein translocase subunit SecY [K03076]
- yajC (BJG93_10515): preprotein translocase subunit YajC [K03210]
- yidC (BJG93_12625): membrane protein insertase YidC [K03217]
- secA (BJG93_15045): preprotein translocase subunit SecA [K03070; EC 7.4.2.8]
- ftsY (BJG93_11120): signal recognition particle-docking protein FtsY [K03110]
- secB (BJG93_11290): protein-export chaperone SecB [K03071]
- ffh (BJG93_15155): signal recognition particle protein [K03106; EC 3.6.5.4]
- tatA (BJG93_14460): Sec-independent protein translocase subunit TatA [K03116]
- tatB (BJG93_14465): Sec-independent protein translocase protein TatB [K03117]
- tatC (BJG93_14470): twin-arginine translocase subunit TatC [K03118]
- BJG93_34900: lytic transglycosylase domain-containing protein [K03194]
- BJG93_34365: type IV secretory system conjugative DNA transfer family protein [K03205; EC 7.4.2.8]
- BJG93_24460: type VI secretion system tip protein VgrG [K11904]
- vgrG (BJG93_31855): type VI secretion system tip protein VgrG [K11904]
- vgrG (BJG93_25810): type VI secretion system tip protein VgrG [K11904]
- vgrG (BJG93_25815): type VI secretion system tip protein VgrG [K11904]
- vgrG (BJG93_18405): type VI secretion system tip protein VgrG [K11904]
- vgrG (BJG93_26185): type VI secretion system tip protein VgrG [K11904]
- vgrG (BJG93_30215): type VI secretion system tip protein VgrG [K11904]
- vgrG (BJG93_30265): type VI secretion system tip protein VgrG [K11904]
- vgrG (BJG93_08830): type VI secretion system tip protein VgrG [K11904]
- BJG93_31830: type VI secretion system tube protein Hcp [K11903]
- BJG93_25785: type VI secretion system tube protein Hcp [K11903]
- BJG93_18440: type VI secretion system tube protein Hcp [K11903]
- BJG93_30295: Hcp family type VI secretion system effector [K11903]
- tssJ (BJG93_31835): type VI secretion system lipoprotein TssJ [K11906]
- BJG93_25840: type VI secretion lipoprotein TssJ [K11906]
- tssJ (BJG93_30155): type VI secretion system lipoprotein TssJ [K11906]
- tssM (BJG93_18385): type VI secretion system membrane subunit TssM [K11891]
- tssM (BJG93_31850): type VI secretion system membrane subunit TssM [K11891]
- tssM (BJG93_25855): type VI secretion system membrane subunit TssM [K11891]
- BJG93_30175: type VI secretion protein VasK [K11891]
- BJG93_30230: type VI secretion protein VasK [K11891]
- BJG93_18390: DotU family type VI secretion system protein [K11892]
- BJG93_31810: DotU family type IV/VI secretion system protein [K11892]
- icmH (BJG93_25850): type IVB secretion system protein IcmH/DotU [K11892]
- BJG93_30285: DotU family type IV/VI secretion system protein [K11892]
- tssH (BJG93_31910): type VI secretion system ATPase TssH [K11907]
- tssH (BJG93_25805): type VI secretion system ATPase TssH [K11907]
- tssH (BJG93_18415): type VI secretion system ATPase TssH [K11907]
- tssH (BJG93_30300): type VI secretion system ATPase TssH [K11907]
- tagH (BJG93_18400): type VI secretion system-associated FHA domain protein TagH [K11913]

This pathway is Bacterial secretion system - Paraburkholderia sprentiae.
KEGG pathway pspw03070
Class: Environmental Information Processing > Membrane transport
